A KEGG organism pathway
Organism: Desulfomonile tiedjei (Prokaryotes > Bacteria > Thermodesulfobacteriota > Desulfomonile)
Genes are placed on KEGG's reference pathway by orthology. The organism may not use every step.

[Interactions and regulation (reference wiring, genes placed by orthology)]
  Desti_0040 [cheA]/Desti_4828 [cheA] activates Desti_4826 [cheY] and Desti_0041 [cheB] group (Desti_0041 [cheB], Desti_4823 [cheB], Desti_4830 [cheB], Desti_2017 [cheBR]) by phosphorylation.
  Desti_0041 [cheB] group activates and inhibits Desti_0117 [mcp] group (Desti_0117 [mcp], Desti_0295 [mcp], Desti_0296 [mcp], Desti_4220 [mcp], Desti_4825 [mcp]) by demethylation.
  Desti_0117 [mcp] group activates the complex of Desti_0037 [cheW]/Desti_0039 [cheW]/Desti_4824 [cheW] + Desti_0040 [cheA]/Desti_4828 [cheA].
  Desti_0038 [cheR]/Desti_3993 [cheR]/Desti_2017 [cheBR] activates and inhibits Desti_0117 [mcp] group by methylation.
  D-Ribose activates Desti_0640 [rbsB].

[Genes]
  Desti_0117: methyl-accepting chemotaxis protein [K03406]
  Desti_0295: methyl-accepting chemotaxis protein [K03406]
  Desti_0296: methyl-accepting chemotaxis protein [K03406]
  Desti_4220: methyl-accepting chemotaxis protein [K03406]
  Desti_4825: methyl-accepting chemotaxis protein [K03406]
  Desti_0640: monosaccharide ABC transporter substrate-binding protein, CUT2 family [K10439]
  Desti_0040: chemotaxis protein histidine kinase-like protein [K03407; EC 2.7.13.3]
  Desti_4828: chemotaxis protein histidine kinase-like protein [K03407; EC 2.7.13.3]
  Desti_0037: chemotaxis signal transduction protein [K03408]
  Desti_0039: chemotaxis signal transduction protein [K03408]
  Desti_4824: chemotaxis signal transduction protein [K03408]
  Desti_4826: response regulator containing a CheY-like receiver domain and an HTH DNA-binding domain [K03413]
  Desti_0041: chemotaxis response regulator containing a CheY-like receiver domain and a methylesterase domain [K03412; EC 3.1.1.61, 3.5.1.44]
  Desti_4823: chemotaxis response regulator containing a CheY-like receiver domain and a methylesterase domain [K03412; EC 3.1.1.61, 3.5.1.44]
  Desti_4830: chemotaxis response regulator containing a CheY-like receiver domain and a methylesterase domain [K03412; EC 3.1.1.61, 3.5.1.44]
  Desti_2017: methylase of chemotaxis methyl-accepting protein [K13924; EC 2.1.1.80, 3.1.1.61]
  Desti_0038: methylase of chemotaxis methyl-accepting protein [K00575; EC 2.1.1.80]
  Desti_3993: methylase of chemotaxis methyl-accepting protein [K00575; EC 2.1.1.80]

The pathway described above: Bacterial chemotaxis - Desulfomonile tiedjei
KEGG pathway dti02030
Class: Cellular Processes > Cell motility
